Organism: Zea mays CML228
Source: MaizeGDB_E2P2_CML228 E2P2 pathway table (computationally predicted pathway/genome database)

Steps:
1. GTP + H2O => H+ + formate + 7,8-dihydroneopterin 3'-triphosphate (EC 3.5.4.16)
   enzyme: GTP cyclohydrolase I, encoded by Zm00022ab067750, Zm00022ab439520
2. 7,8-dihydroneopterin 3'-triphosphate + H2O => H+ + 7,8-dihydroneopterin 3'-phosphate + diphosphate (EC 3.6.1.67)
   no enzyme is linked to this step in the database
3. 7,8-dihydroneopterin 3'-phosphate + H2O => D-erythro-7,8-dihydroneopterin + phosphate (EC 3.6.1)
   no enzyme is linked to this step in the database
4. D-erythro-7,8-dihydroneopterin => glycolaldehyde + 6-(hydroxymethyl)-7,8-dihydropterin (EC 4.1.2.25)
   enzyme: dihydroneopterin aldolase, encoded by Zm00022ab039980, Zm00022ab040090
5. 6-(hydroxymethyl)-7,8-dihydropterin + ATP => H+ + (7,8-dihydropterin-6-yl)methyl diphosphate + AMP (EC 2.7.6.3)
   enzyme: 2-amino-4-hydroxy-6-hydroxymethyldihydropteridine diphosphokinase, encoded by Zm00022ab326000

Genes (5): Zm00022ab067750, Zm00022ab439520, Zm00022ab039980, Zm00022ab040090, Zm00022ab326000

The pathway described above is: 6-hydroxymethyl-dihydropterin diphosphate biosynthesis I

Identifier: PWY-6147
Pathway class: 6-Hydroxymethyl-Dihydropterin Diphosphate Biosynthesis
Evidence in the reference record: experimental

Summary (from the reference record of this pathway):
6-hydroxymethyl-dihydropterin diphosphate is the pterin precursor for the biosynthesis of several important cofactors, including tetrahydrofolate, methanopterin and sarcinapterin. This pterin is synthesized from GTP in a pathway that starts with GTP cyclohydrolase I, which converts GTP into 7,8-dihydroneopterin triphosphate. The triphosphate motif is removed by process that is still not completely understood, and the resulting 7,8-dihydro-D-neopterin is converted to 6-hydroxymethyl-7,8-dihydropterin by dihydroneopterin aldolase (FolB). In plants the pterin moiety is formed from GTP in the cytosol.
